Butanoate metabolism in Gluconacetobacter diazotrophicus PA1 5
Subsystem of EMBL GEMs Gluconacetobacter diazotrophicus PA1 5, a genome-scale metabolic model of Gluconacetobacter diazotrophicus PA1 5. It holds 3 reactions and 2 genes.
The model file names no subsystems; reactions are grouped by the subsystem or pathway that their identifiers have in BiGG, VMH, KEGG or MetaCyc, so a group may be only a fragment of its pathway.

reaction | equation | compartment | EC | gene rule | PMID
ACTD: Acetoin dehydrogenase | NAD+ + R Acetoin → H+ + NADH + Diacetyl | cytosol | 1.1.1.303 | GDIA_RS04125 [WP_012226658_1] | -
ACTDa: Acetoin dehydrogenase | NADP+ + R Acetoin → H+ + NADPH + Diacetyl | cytosol | - | GDIA_RS04125 [WP_012226658_1] | -
HCO3E: HCO3 equilibration reaction | CO2 + H2O ⇌ H+ + Bicarbonate | cytosol | 4.2.1.1 | GDIA_RS02070 [WP_012226018_1] (can also be spontaneous) | -

Genes: GDIA_RS04125, GDIA_RS02070